One subsystem of Rhizophagus_irregularis_DAOM_181602=DAOM_197198_GEM (pwendering/RhiirGEM), a genome-scale metabolic model of Rhizophagus irregularis DAOM 181602=DAOM 197198: 63 reactions and 47 genes.

1. s hydroxymethylglutathione nadp plus oxidoreductase, EC 1.1.1.284
   s hydroxymethyl glutathione + nadp → s_formylglutathione + nadph + h_plus  (cytoplasm)
   Genes: OCT59_010555 [GLOIN_2v1654796]
   Note: direction_from_MetaCyc

2. 3 hydroxybenzoate nadph oxygen oxidoreductase 4 hydroxylating, EC 1.14.13.23
   3_hydroxybenzoate + o2 + nadph + h_plus ⇌ 3 4 dihydroxybenzoate + nadp + h2o  (cytoplasm)
   Genes: OCT59_018734 [GLOIN_2v1538258]

3. 2 methoxy 6 polyprenyl 1 4 benzoquinol methylase m0, EC 1.14.14.92
   o2 + nadph + h_plus + benzoate → nadp + h2o + 4_hydroxybenzoate  (cytoplasm)
   Genes: OCT59_028935 [GLOIN_2v1698355] or OCT59_015703 [GLOIN_2v1707523]
   Note: Aspergillus_niger_bphA

4. versiconal hemiacetal acetate esterase, EC 3.1.1.94
   versiconal hemiacetal acetate + h2o ⇌ acetate + versiconal + h_plus  (cytoplasm)
   Genes: OCT59_028085 [GLOIN_2v1705623]

5. carbonate hydro lyase, EC 4.2.1.1
   co2 + h2o ⇌ h2co3 + h_plus  (cytoplasm)
   Genes: OCT59_001085 [GLOIN_2v1717852] or OCT59_022428 [GLOIN_2v1647619]

6. nitrate reductase nadph, EC 1.7.1.2, 1.7.1.3
   nitrate + nadph + 2 h_plus ⇌ nitrite + nadp + h2o  (cytoplasm)
   Genes: OCT59_008910 [GLOIN_2v1744029]

7. nitrite reductase nadph, EC 1.7.1.4
   nitrite + 3 nadph + 4 h_plus ⇌ nh3 + 3 nadp + 2 h2o  (cytoplasm)
   Genes: OCT59_019790 [GLOIN_2v1603286]

8. diphthine synthase, EC 2.1.1.98
   3 s adenosyl l methionine + 2 3 carboxy 3 aminopropyl l histidine ⇌ 3 s adenosyl homocysteine + 3 h_plus + diphthine  (cytoplasm)
   Genes: OCT59_018595 [GLOIN_2v1450207]
   Note: Gibbs_energy_from_MetaCyc

9. glycerone phosphate phosphate lyase methylglyoxal forming, EC 4.2.3.3
   glycerone_phosphate + h_plus → phosphate + 2_oxopropanal  (cytoplasm)
   Genes: OCT59_014628 [GLOIN_2v1490631]
   Note: direction_from_MetaCyc

10. sulfite reductase nadph, EC 1.8.1.2
   sulfite + 3 nadph + 4 h_plus ⇌ 3 nadp + h2s + 3 h2o  (cytoplasm)
   Genes: OCT59_019637 [GLOIN_2v1636352] or OCT59_022933 [GLOIN_2v1623991]

11. 4 apo beta psi carotenal nad plus oxidoreductase, EC 1.2.1.82
   nad + h2o + 4 apo beta psi caroten 4 al ⇌ nadh + 2 h_plus + neurosporaxanthin  (cytoplasm)
   Genes: OCT59_023227 [GLOIN_2v1524867]

12. aldehyde dehydrogenase nad isobutanal, EC 1.2.1.5
   nad + h2o + isobutanal ⇌ nadh + butyrate + 2 h_plus  (cytoplasm)
   Genes: OCT59_001963 [GLOIN_2v1575015]

13. aldehyde dehydrogenase 1 propanal
   nad + h2o + propanal ⇌ nadh + 2 h_plus + propionate  (cytoplasm)
   Genes: OCT59_023219 [GLOIN_2v1524932]

14. n 2 citryl n 6 acetyl n 6 hydroxylysine synthase iuca like, EC 6.3.2.38
   citrate + atp + n6 acetyl n6 hydroxylysine ⇌ ppi + amp + h_plus + n1 citryl n6 acetyl n6 hydroxy l lysine  (cytoplasm)
   Genes: OCT59_013955 [GLOIN_2v1512588]

15. superoxide dismutase, EC 1.15.1.1
   2 h_plus + 2 superoxide → o2 + h2o2  (cytoplasm)
   Genes: OCT59_019798 [GLOIN_2v1603242]

16. aerobactin synthase iucc like x0, EC 6.3.2.-
   atp + n6 acetyl n6 hydroxylysine + n1 citryl n6 acetyl n6 hydroxy l lysine ⇌ ppi + amp + h_plus + aerobactin  (cytoplasm)
   Genes: OCT59_013955 [GLOIN_2v1512588]

17. hydroxyphenylpyruvate reductase, EC 1.1.1.110
   nadh + p_hydroxyphenylpyruvate + h_plus → nad + r 3 4 hydroxyphenyl lactate  (cytoplasm)
   Genes: OCT59_021581 [GLOIN_2v1683739]
   Note: Plectranthus scutellarioides: HPPR

18. adenosine 3 5 bisphosphate sulfite oxidized thioredoxin oxidoreductase 3 phosphoadenosine 5 phosphosulfate forming, EC 1.8.4.8
   3_phosphoadenylylsulfate + reduced_thioredoxin ⇌ adenosine 3 5 bisphosphate + sulfite + oxidized_thioredoxin  (cytoplasm)
   Genes: OCT59_013799 [GLOIN_2v1598580]
   Note: Gibbs_energy_from_MetaCyc

19. 6 phosphogluconate phosphatase, EC 3.1.3.-
   6 phospho d gluconate + h2o → phosphate + d_gluconate  (cytoplasm)
   Genes: OCT59_022989 [GLOIN_2v1623546]
   Note: direction_from_MetaCyc

20. s 3 methyl 2 oxopentanoate nad plus 2 oxidoreductase coa methylbutanoylating m0, EC 1.2.1.25
   nad + s3 methyl 2 oxopentanoate + coa ⇌ nadh + 2 methylbutanoyl coa + co2  (mitochondrion)
   Genes: OCT59_016791 [GLOIN_2v1607849]

21. diphosphate phosphohydrolase, EC 3.6.1.1
   ppi + h2o → 2 phosphate  (cytoplasm)
   Genes: OCT59_022943 [GLOIN_2v1623908]
   Note: direction_from_MetaCyc

22. s hydroxymethylglutathione dehydrogenase, EC 1.1.1.284
   nad + s hydroxymethyl glutathione → s_formylglutathione + nadh + h_plus  (cytoplasm)
   Genes: OCT59_010555 [GLOIN_2v1654796]
   Note: direction_from_MetaCyc

23. diphosphate phosphohydrolase m0, EC 3.6.1.1
   ppi + h2o → 2 phosphate  (mitochondrion)
   Genes: OCT59_022943 [GLOIN_2v1623908]

24. udp n acetyl d glucosamine phosphatidylinositol n acetyl d glucosaminyltransferase, EC 2.4.1.198
   udp n acetylglucosamine + 1 phosphatidyl myo inositol ⇌ n acetyl d glucosaminylphosphatidylinositol + udp  (cytoplasm)
   Genes: OCT59_011365 [GLOIN_2v1742196]
   Note: Gibbs_energy_from_MetaCyc

25. dolichyl diphosphate phosphohydrolase, EC 3.6.1.43
   h2o + dolichyl_diphosphate ⇌ phosphate + dolichyl_phosphate  (cytoplasm)
   Genes: OCT59_011048 [GLOIN_2v1528778]
   Note: Gibbs_energy_from_MetaCyc

26. gdpmannose dolichyl phosphate o beta d mannosyltransferase, EC 2.4.1.83
   gdp_mannose + dolichyl_phosphate ⇌ gdp + dolichyl phosphate d mannose  (cytoplasm)
   Genes: OCT59_012154 [GLOIN_2v1538988]
   Note: Gibbs_energy_from_MetaCyc

27. mannosyltransferase g00149, EC 2.4.1.-
   dolichyl phosphate d mannose + g00149 ⇌ dolichyl_phosphate + g00140  (cytoplasm)
   Genes: OCT59_004086 [GLOIN_2v1698769]

28. ctp dolichol o phosphotransferase, EC 2.7.1.108
   ctp + dolichol ⇌ cdp + dolichyl_phosphate  (cytoplasm)
   Genes: OCT59_009172 [GLOIN_2v1556214]
   Note: Gibbs_energy_from_MetaCyc

29. udp glucose dolichyl phosphate beta d glucosyltransferase, EC 2.4.1.117
   udp_glucose + dolichyl_phosphate ⇌ udp + dolichyl beta d glucosyl phosphate  (cytoplasm)
   Genes: OCT59_029284 [GLOIN_2v1655318]

30. alpha 1 3 glucosyltransferase g00007
   dolichyl beta d glucosyl phosphate + glcnac2man9pp_dol1 ⇌ dolichyl_phosphate + glc1glcnac2man9pp_dol1  (cytoplasm)
   Genes: OCT59_004086 [GLOIN_2v1698769]

31. mannosyltransferase g00148, EC 2.4.1.-
   dolichyl phosphate d mannose + g00148 ⇌ dolichyl_phosphate + g00149  (cytoplasm)
   Genes: OCT59_004086 [GLOIN_2v1698769]

32. mannosyltransferase g00145, EC 2.4.1.-
   dolichyl phosphate d mannose + g00145 ⇌ dolichyl_phosphate + g00146  (cytoplasm)
   Genes: OCT59_004086 [GLOIN_2v1698769]

33. alpha 1 2 glucosyltransferase g10599, EC 2.4.1.256
   dolichyl beta d glucosyl phosphate + glc2glcnac2man9pp_dol1 ⇌ dolichyl_phosphate + glc3glcnac2man9pp_dol1  (cytoplasm)
   Genes: OCT59_004086 [GLOIN_2v1698769]
   Note: glucan; Gibbs_energy_from_MetaCyc

34. mannosyltransferase g00147
   dolichyl phosphate d mannose + g00147 ⇌ dolichyl_phosphate + g00148  (cytoplasm)
   Genes: OCT59_004086 [GLOIN_2v1698769]

35. dolichyl p glc glc1man9glcnac2 pp dolichol alpha 1 3 glucosyltransferase alg8, EC 2.4.1.265
   dolichyl beta d glucosyl phosphate + glc1glcnac2man9pp_dol1 ⇌ dolichyl_phosphate + glc2glcnac2man9pp_dol1  (cytoplasm)
   Genes: OCT59_004086 [GLOIN_2v1698769]
   Note: glucan; Gibbs_energy_from_MetaCyc

36. udp n acetylglucosamine dolichyl phosphate n acetylglucosaminephosphotransferase r0, EC 2.7.8.15
   udp n acetylglucosamine [cytoplasm] + dolichyl_phosphate [cytoplasm] ⇌ ump [cytoplasm] + h_plus [endoplasmic reticulum] + n acetyl d glucosaminyldiphosphodolichol [cytoplasm]
   Genes: OCT59_019803 [GLOIN_2v1456379]

37. n acetyl d glucosaminyl diphosphodolichol n acetyl d glucosaminyltransferase r0, EC 2.4.1.141
   udp n acetylglucosamine + n acetyl d glucosaminyldiphosphodolichol → udp + chitobiosyldiphosphodolichol  (cytoplasm)
   Genes: OCT59_021808 [GLOIN_2v1723298]
   Note: Gibbs_energy_from_MetaCyc

38. gdp mannose chitobiosyldiphosphodolichol beta d mannosyltransferase r0, EC 2.4.1.142
   gdp_mannose + chitobiosyldiphosphodolichol → gdp + man beta1 4glcnac beta1 4glcnac pp dol  (cytoplasm)
   Genes: OCT59_015094 [GLOIN_2v1710217]
   Note: Gibbs_energy_from_MetaCyc

39. gdp mannose glycolipid 1 3 alpha d mannosyltransferase r0, EC 2.4.1.132
   gdp_mannose + man beta1 4glcnac beta1 4glcnac pp dol → gdp + man alpha1 3man beta1 4glcnac beta1 4glcnac pp dol  (cytoplasm)
   Genes: OCT59_005217 [GLOIN_2v1880052]
   Note: Gibbs_energy_from_MetaCyc

40. carbonate hydro lyase m0, EC 4.2.1.1
   co2 + h2o ⇌ h2co3 + h_plus  (mitochondrion)
   Genes: OCT59_022428 [GLOIN_2v1647619]

41. oxoglutarate dehydrogenase m0, EC 1.2.4.2
   2_oxoglutarate + h_plus + lipoamide → co2 + s_succinyldihydrolipoamide  (mitochondrion)
   Genes: OCT59_016791 [GLOIN_2v1607849]
   Note: direction_from_MetaCyc

42. dihydrolipoamide nad plus oxidoreductase m0, EC 1.8.1.4
   nad + dihydrolipoamide → nadh + h_plus + lipoamide  (mitochondrion)
   Genes: OCT59_005711 [GLOIN_2v1609481] or OCT59_016791 [GLOIN_2v1607849]
   Note: direction_from_MetaCyc

43. s 3 methyl 2 oxopentanoate nad plus 2 oxidoreductase coa methylbutanoylating, EC 1.2.1.25
   nad + s3 methyl 2 oxopentanoate + coa ⇌ nadh + co2 + isovaleryl_coa  (cytoplasm)
   Genes: OCT59_011159 [GLOIN_2v1539838] or OCT59_016791 [GLOIN_2v1607849]

44. 4 methyl 2 oxopentanoate nad plus oxidoreductase coa mehtylpropanoylating, EC 1.2.1.25
   nad + 4 methyl 2 oxopentanoate + coa ⇌ nadh + co2 + isovaleryl_coa  (cytoplasm)
   Genes: OCT59_011159 [GLOIN_2v1539838]

45. aldehyde dehydrogenase nadp 3 aminopropanal, EC 1.2.1.3
   3_aminopropanal + nadp + h2o → beta_alanine + nadph + 2 h_plus  (cytoplasm)
   Genes: OCT59_001963 [GLOIN_2v1575015]
   Note: direction_from_MetaCyc

46. glycosyl transferase g00004, EC 2.4.1.132
   gdp_mannose + g00004 ⇌ gdp + G00005  (cytoplasm)
   Genes: OCT59_004086 [GLOIN_2v1698769]
   Note: glucan; Gibbs_energy_from_MetaCyc

47. acireductone synthase, EC 3.1.3.77
   2 3 diketo5 methylthio 1 phosphopentane + h2o ⇌ phosphate + 1 2 dihydroxy 5 methylsulfanyl pent 1 en 3 one  (cytoplasm)
   Genes: OCT59_019635 [GLOIN_2v1636368]

48. glycolipid 1 2 alpha d mannosyltransferase r0, EC 2.4.1.131
   gdp_mannose + alpha d mannosyl 2 beta d mannosyl diacetylchitobiosyldiphosphodolichol → gdp + alpha d mannosyl 3 beta d mannosyl diacetylchitodiphosphodolichol  (cytoplasm)
   Genes: OCT59_030144 [GLOIN_2v1631207]
   Note: Gibbs_energy_from_MetaCyc

49. 4 nitrophenyl phosphate phosphohydrolase, EC 3.1.3.1, 3.1.3.2, 3.1.3.41
   h2o + 4 nitrophenyl phosphate → phosphate + 4-nitrophenol  (cytoplasm)
   Genes: OCT59_005455 [GLOIN_2v1680197]
   Note: Gibbs_energy_from_MetaCyc

50. ferric reductase rifre1, EC 1.16.1.7
   nadh + 2 fe 3 plus → nad + h_plus + 2 fe2 plus  (cytoplasm)

51. biomass reaction
   0.0219794 nad [cytoplasm] + 0.0475458 gsh [cytoplasm] + 0.0591529 pyridoxal_phosphate [cytoplasm] + 0.0186063 fad [cytoplasm] + 0.161488 putrescine [cytoplasm] + 0.0343192 tpp [cytoplasm] + 0.0387935 riboflavin [cytoplasm] + 0.0364595 s adenosyl l methionine [cytoplasm] + 0.0982081 spermidine [cytoplasm] + 0.34786 trehalose [cytoplasm] + 0.0170936 heme_a [mitochondrion] + 0.34786 glycogen [cytoplasm] + 0.0328386 tetrahydrofolate [cytoplasm] + 0.0308874 10_formyltetrahydrofolate [cytoplasm] + 0.0318319 5_methyltetrahydrofolate [cytoplasm] + 0.0160245 siroheme [cytoplasm] + 0.0196643 nadp [cytoplasm] + 60 atp [cytoplasm] + 0.0190708 coa [cytoplasm] + 60 h2o [cytoplasm] + 0.010596 ubiquinone_6 [mitochondrion] + 0.0236951 heme [cytoplasm] + 0.00381 chitin [cytoplasm] + 0.0200295 ubiquinone_8 [mitochondrion] + protein [cytoplasm] + lipid [endoplasmic reticulum] + dna [nucleus] + minerals [cytoplasm] + rna [nucleus] + 0.0271854 thio molybdenum cofactor [cytoplasm] → 60 phosphate [cytoplasm] + 60 adp [cytoplasm] + 60 h_plus [cytoplasm] + biomass [cytoplasm]
   Note: adapted_from_generic_KBase_fungal_biomass

52. n 2 citryl n 6 acetyl n 6 hydroxylysine synthase iuca like x0, EC 6.3.2.-
   citrate + atp + n6 acetyl n6 hydroxylysine ⇌ h_plus + ppi + amp + n1 citryl n6 acetyl n6 hydroxy l lysine  (peroxisome)
   Genes: OCT59_013955 [GLOIN_2v1512588]

53. aerobactin synthase iucc like x0, EC 6.3.2.-
   atp + n6 acetyl n6 hydroxylysine + n1 citryl n6 acetyl n6 hydroxy l lysine ⇌ h_plus + ppi + amp + aerobactin  (peroxisome)
   Genes: OCT59_013955 [GLOIN_2v1512588]

54. amyrin synthase r0, EC 5.4.99.40
   squalene 2 3 oxide → alpha_amyrin  (endoplasmic reticulum)
   Genes: OCT59_020044 [GLOIN_2v1653330]

55. catalase_x0, EC 1.11.1.21
   2 h2o2 ⇌ o2 + 2 h2o  (peroxisome)
   Genes: OCT59_007240 [GLOIN_2v1478230]

56. 2 3 amino 3 carboxypropyl histidine synthase subunit 2, EC 2.5.1.108
   s adenosyl l methionine + l_histidine + protein → 5_methylthioadenosine + h_plus + 2 3 carboxy 3 aminopropyl l histidine  (cytoplasm)
   Genes: OCT59_021914 [GLOIN_2v1651886]
   Note: Sc-Dph2; Gibbs_energy_from_MetaCyc

57. 4 hydroxybenzoate synthase, EC 4.1.3.17
   h2o + 4 hydroxybenzoyl coa → coa + h_plus + 4_hydroxybenzoate  (cytoplasm)

58. polyphosphate kinase v0, EC 2.7.4.1
   phosphate + 199 atp → 199 adp + polyphosphate_n200  (vacuole)
   Genes: OCT59_008761 [GLOIN_2v1578147]
   Note: Gibbs_energy_from_MetaCyc

59. polyphosphate phosphatase v0, EC 3.6.1.11
   199 h2o + polyphosphate_n200 → 200 phosphate  (vacuole)
   Genes: OCT59_021465 [GLOIN_2v1854733]
   Note: Sc-Ppx1; Gibbs_energy_from_MetaCyc

60. h2o2 reductase m0, EC 1.11.1.24
   h2o2 + reduced_thioredoxin → 2 h2o + oxidized_thioredoxin  (mitochondrion)
   Genes: OCT59_008269 [GLOIN_2v1483517] or OCT59_009145 [GLOIN_2v1556464]
   Note: direction_from_MetaCyc; Gibbs_energy_from_MetaCyc

61. myo inositol oxygen oxidoreductase, EC 1.13.99.1
   myo_inositol + o2 → h2o + h_plus + d_glucuronate  (cytoplasm)
   Genes: OCT59_014527 [GLOIN_2v1791490]

62. 3 beta hydroxy sterol glucosyltransferase, EC 2.4.1.173
   udp_glucose + cholesterol → udp + cholesteryl beta d glucoside  (cytoplasm)
   Genes: OCT59_001953 [GLOIN_2v1575110]

Boundary reactions, vacuole, leaves the system: polyphosphate_n200.

Subsystem: Other